GMP biosynthesis in Kribbella sandramycini

Class: Purine metabolism. Proteins placed by automatic annotation (unreviewed entries).

Sub-pathway: GMP from XMP (L-Gln route)
Step 1 of 1: GMP synthase (glutamine-hydrolyzing) (EC 6.3.5.2). Genes: guaA (HPO96_18480, A0A7Y4L2K2)
  XMP + L-glutamine + ATP + H2O = GMP + L-glutamate + AMP + diphosphate + 2 H(+) [RHEA:11680]
